Organism: Acrocarpospora macrocephala. Proteins placed by automatic annotation (unreviewed entries).

Sub-pathway: formate from pyruvate
Step 1 of 1: formate C-acetyltransferase (EC 2.3.1.54). Genes: Amac_065690 (A0A5M3WXJ5)
  formate + acetyl-CoA = pyruvate + CoA [RHEA:11844]

Pathway: pyruvate fermentation (fermentation) in Acrocarpospora macrocephala.
